# Fatty acid biosynthesis - Leptospira interrogans serovar Copenhageni
KEGG pathway lic00061
Organism: Leptospira interrogans serovar Copenhageni (Prokaryotes > Bacteria > Spirochaetota > Leptospira)
Projected from a reference pathway through KEGG orthologs, so not all of it need apply to this organism.
Class: Metabolism > Lipid metabolism

## Reactions
  Acetyl-[acyl-carrier protein] + Malonyl-[acyl-carrier protein] => Acetoacetyl-[acp]. Acetyl-[acyl-carrier protein] + Malonyl-[acyl-carrier protein] <=> Acetoacetyl-[acp] + CO2 + Acyl-carrier protein (R04355, EC 2.3.1.179). Catalysed by 3-oxoacyl-[acyl-carrier-protein] synthase II: sch1 (LIC_12317).
  Acetoacetyl-[acp] <=> (3R)-3-Hydroxybutanoyl-[acyl-carrier protein]. (3R)-3-Hydroxybutanoyl-[acyl-carrier protein] + NADP+ <=> Acetoacetyl-[acp] + NADPH + H+ (R04533, EC 1.1.1.100). Catalysed by 3-oxoacyl-[acyl-carrier protein] reductase: LIC_10019, LIC_10700, LIC_11618, fabG (LIC_20064), LIC_20097.
  Butyryl-[acp] + Malonyl-[acyl-carrier protein] => 3-Oxohexanoyl-[acp]. Butyryl-[acp] + Malonyl-[acyl-carrier protein] <=> 3-Oxohexanoyl-[acp] + CO2 + Acyl-carrier protein (R04952, EC 2.3.1.179). Catalysed by 3-oxoacyl-[acyl-carrier-protein] synthase II: sch1.
  3-Oxohexanoyl-[acp] <=> (3R)-3-Hydroxyhexanoyl-[acyl-carrier protein]. (3R)-3-Hydroxyhexanoyl-[acyl-carrier protein] + NADP+ <=> 3-Oxohexanoyl-[acp] + NADPH + H+ (R04953, EC 1.1.1.100). Catalysed by 3-oxoacyl-[acyl-carrier protein] reductase: LIC_10019, LIC_10700, LIC_11618, fabG, LIC_20097.
  Hexanoyl-[acp] + Malonyl-[acyl-carrier protein] => 3-Oxooctanoyl-[acp]. Hexanoyl-[acp] + Malonyl-[acyl-carrier protein] <=> 3-Oxooctanoyl-[acp] + CO2 + Acyl-carrier protein (R04957, EC 2.3.1.179). Catalysed by 3-oxoacyl-[acyl-carrier-protein] synthase II: sch1.
  3-Oxooctanoyl-[acp] <=> (3R)-3-Hydroxyoctanoyl-[acyl-carrier protein]. (3R)-3-Hydroxyoctanoyl-[acyl-carrier protein] + NADP+ <=> 3-Oxooctanoyl-[acp] + NADPH + H+ (R04536, EC 1.1.1.100). Catalysed by 3-oxoacyl-[acyl-carrier protein] reductase: LIC_10019, LIC_10700, LIC_11618, fabG, LIC_20097.
  Octanoyl-[acp] + Malonyl-[acyl-carrier protein] => 3-Oxodecanoyl-[acp]. Octanoyl-[acp] + Malonyl-[acyl-carrier protein] <=> 3-Oxodecanoyl-[acp] + CO2 + Acyl-carrier protein (R04960, EC 2.3.1.179). Catalysed by 3-oxoacyl-[acyl-carrier-protein] synthase II: sch1.
  3-Oxodecanoyl-[acp] <=> (3R)-3-Hydroxydecanoyl-[acyl-carrier protein]. (3R)-3-Hydroxydecanoyl-[acyl-carrier protein] + NADP+ <=> 3-Oxodecanoyl-[acp] + NADPH (R04534, EC 1.1.1.100). Catalysed by 3-oxoacyl-[acyl-carrier protein] reductase: LIC_10019, LIC_10700, LIC_11618, fabG, LIC_20097.
  Decanoyl-[acp] + Malonyl-[acyl-carrier protein] => 3-Oxododecanoyl-[acp]. Decanoyl-[acp] + Malonyl-[acyl-carrier protein] <=> 3-Oxododecanoyl-[acp] + CO2 + Acyl-carrier protein (R04963, EC 2.3.1.179). Catalysed by 3-oxoacyl-[acyl-carrier-protein] synthase II: sch1.
  3-Oxododecanoyl-[acp] <=> (3R)-3-Hydroxydodecanoyl-[acyl-carrier protein]. (3R)-3-Hydroxydodecanoyl-[acyl-carrier protein] + NADP+ <=> 3-Oxododecanoyl-[acp] + NADPH + H+ (R04964, EC 1.1.1.100). Catalysed by 3-oxoacyl-[acyl-carrier protein] reductase: LIC_10019, LIC_10700, LIC_11618, fabG, LIC_20097.
  Dodecanoyl-[acyl-carrier protein] + Malonyl-[acyl-carrier protein] => 3-Oxotetradecanoyl-[acp]. Dodecanoyl-[acyl-carrier protein] + Malonyl-[acyl-carrier protein] <=> 3-Oxotetradecanoyl-[acp] + CO2 + Acyl-carrier protein (R04726, EC 2.3.1.179). Catalysed by 3-oxoacyl-[acyl-carrier-protein] synthase II: sch1.
  3-Oxotetradecanoyl-[acp] <=> (3R)-3-Hydroxytetradecanoyl-[acyl-carrier protein]. (3R)-3-Hydroxytetradecanoyl-[acyl-carrier protein] + NADP+ <=> 3-Oxotetradecanoyl-[acp] + NADPH + H+ (R04566, EC 1.1.1.100). Catalysed by 3-oxoacyl-[acyl-carrier protein] reductase: LIC_10019, LIC_10700, LIC_11618, fabG, LIC_20097.
  Tetradecanoyl-[acp] + Malonyl-[acyl-carrier protein] => 3-Oxohexadecanoyl-[acp]. Tetradecanoyl-[acp] + Malonyl-[acyl-carrier protein] <=> 3-Oxohexadecanoyl-[acp] + CO2 + Acyl-carrier protein (R04968, EC 2.3.1.179). Catalysed by 3-oxoacyl-[acyl-carrier-protein] synthase II: sch1.
  3-Oxohexadecanoyl-[acp] <=> (3R)-3-Hydroxypalmitoyl-[acyl-carrier protein]. (3R)-3-Hydroxypalmitoyl-[acyl-carrier protein] + NADP+ <=> 3-Oxohexadecanoyl-[acp] + NADPH + H+ (R04543, EC 1.1.1.100). Catalysed by 3-oxoacyl-[acyl-carrier protein] reductase: LIC_10019, LIC_10700, LIC_11618, fabG, LIC_20097.
  Acetyl-CoA + Malonyl-[acyl-carrier protein] => Acetoacetyl-[acp]. Acetyl-CoA + Malonyl-[acyl-carrier protein] <=> Acetoacetyl-[acp] + CoA + CO2 (R10707, EC 2.3.1.180). Catalysed by 3-oxoacyl-[acyl-carrier-protein] synthase III: LIC_12323.
  Hexadecanoic acid => Palmitoyl-CoA. ATP + Hexadecanoic acid + CoA <=> AMP + Palmitoyl-CoA + Diphosphate (R01280, EC 6.2.1.3). Catalysed by long-chain-fatty-acid---CoA ligase: LIC_10094, fadD (LIC_11630), ydiD (LIC_11747), LIC_20074.
  Acyl-[acyl-carrier protein] + Malonyl-[acyl-carrier protein] => 3-Oxoacyl-[acyl-carrier protein]. Acyl-[acyl-carrier protein] + Malonyl-[acyl-carrier protein] <=> 3-Oxoacyl-[acyl-carrier protein] + CO2 + Acyl-carrier protein (R02768, EC 2.3.1.179). Catalysed by 3-oxoacyl-[acyl-carrier-protein] synthase II: sch1.
  3-Oxoacyl-[acyl-carrier protein] <=> (3R)-3-Hydroxyacyl-[acyl-carrier protein]. (3R)-3-Hydroxyacyl-[acyl-carrier protein] + NADP+ <=> 3-Oxoacyl-[acyl-carrier protein] + NADPH + H+ (R02767, EC 1.1.1.100). Catalysed by 3-oxoacyl-[acyl-carrier protein] reductase: LIC_10019, LIC_10700, LIC_11618, fabG, LIC_20097.
  Hexadecanoyl-[acp] + Malonyl-[acyl-carrier protein] => 3-Oxostearoyl-[acp]. Hexadecanoyl-[acp] + Malonyl-[acyl-carrier protein] <=> 3-Oxostearoyl-[acp] + Acyl-carrier protein + CO2 (R07762, EC 2.3.1.179). Catalysed by 3-oxoacyl-[acyl-carrier-protein] synthase II: sch1.
  3-Oxostearoyl-[acp] <=> (3R)-3-Hydroxyoctadecanoyl-[acyl-carrier protein]. 3-Oxostearoyl-[acp] + NADPH + H+ <=> (3R)-3-Hydroxyoctadecanoyl-[acyl-carrier protein] + NADP+ (R07763, EC 1.1.1.100). Catalysed by 3-oxoacyl-[acyl-carrier protein] reductase: LIC_10019, LIC_10700, LIC_11618, fabG, LIC_20097.
  Long-chain fatty acid => Long-chain acyl-CoA. ATP + Long-chain fatty acid + CoA <=> AMP + Diphosphate + Long-chain acyl-CoA (R00390, EC 6.2.1.3). Catalysed by long-chain-fatty-acid---CoA ligase: LIC_10094, fadD, ydiD, LIC_20074.

## Compounds on the reference map, across all species
Acetyl-CoA; Malonyl-CoA; Palmitoyl-CoA; Acyl-[acyl-carrier protein]; Acyl-carrier protein; Hexadecanoic acid; Malonate; Long-chain fatty acid; 3-Oxoacyl-[acyl-carrier protein]; trans-2,3-Dehydroacyl-[acyl-carrier protein]; (9Z)-Octadecenoic acid; Oleoyl-[acyl-carrier protein]; Malonyl-[acyl-carrier protein]; (3R)-3-Hydroxyacyl-[acyl-carrier protein]; Octadecanoic acid; Decanoic acid; Dodecanoic acid; Long-chain acyl-CoA; Acetyl-[acyl-carrier protein]; Octadecanoyl-[acyl-carrier protein]; cis-Dec-3-enoyl-[acp]; But-2-enoyl-[acyl-carrier protein]; (3R)-3-Hydroxybutanoyl-[acyl-carrier protein]; (3R)-3-Hydroxydecanoyl-[acyl-carrier protein]; (3R)-3-Hydroxyoctanoyl-[acyl-carrier protein]; (3R)-3-Hydroxypalmitoyl-[acyl-carrier protein]; (3R)-3-Hydroxytetradecanoyl-[acyl-carrier protein]; Dodecanoyl-[acyl-carrier protein]; Acetoacetyl-[acp]; Butyryl-[acp]; 3-Oxohexanoyl-[acp]; (3R)-3-Hydroxyhexanoyl-[acyl-carrier protein]; trans-Hex-2-enoyl-[acp]; Hexanoyl-[acp]; 3-Oxooctanoyl-[acp]; trans-Oct-2-enoyl-[acp]; Octanoyl-[acp]; 3-Oxodecanoyl-[acp]; trans-Dec-2-enoyl-[acp]; Decanoyl-[acp]; 3-Oxododecanoyl-[acp]; (3R)-3-Hydroxydodecanoyl-[acyl-carrier protein]; trans-Dodec-2-enoyl-[acp]; 3-Oxotetradecanoyl-[acp]; trans-Tetradec-2-enoyl-[acp]; Tetradecanoyl-[acp]; 3-Oxohexadecanoyl-[acp]; trans-Hexadec-2-enoyl-[acp]; Hexadecanoyl-[acp]; Octanoic acid; Tetradecanoic acid; (9Z)-Hexadecenoic acid; 3-Oxostearoyl-[acp]; (3R)-3-Hydroxyoctadecanoyl-[acyl-carrier protein]; (2E)-Octadecenoyl-[acp]; Hexadecenoyl-[acyl-carrier protein]; Long-chain acyl-[acyl-carrier protein]; n-7 Unsaturated acyl-[acyl-carrier protein]

## Modules complete in this genome
  beta-Oxidation, acyl-CoA synthesis (M00086)

## Related pathways
  Citrate cycle (TCA cycle); Fatty acid degradation; beta-Alanine metabolism; Glycerolipid metabolism; Glycerophospholipid metabolism; Pyruvate metabolism; Lipoic acid metabolism
